A KEGG organism pathway
Organism: Mycoplasma tullyi (Prokaryotes > Bacteria > Mycoplasmatota > Mycoplasma)
Projected from a reference pathway through KEGG orthologs, so not all of it need apply to this organism.

## Reactions
- Propanoyl phosphate <=> Propanoyl-CoA. Propanoyl-CoA + Orthophosphate <=> Propanoyl phosphate + CoA (R00921, EC 2.3.1.8). Catalysed by phosphate acetyltransferase: pta (H3143_03075).
- Enzyme N6-(dihydrolipoyl)lysine => Enzyme N6-(lipoyl)lysine. Enzyme N6-(dihydrolipoyl)lysine + NAD+ <=> Enzyme N6-(lipoyl)lysine + NADH + H+ (R07618, EC 1.8.1.4). Catalysed by dihydrolipoyl dehydrogenase: lpdA (H3143_02405).
- Propanoate <=> Propanoyl phosphate. ATP + Propanoate <=> ADP + Propanoyl phosphate (R01353, EC 2.7.2.1). Catalysed by acetate kinase: H3143_02430.
- 2-Hydroxybutanoic acid <=> 2-Oxobutanoate. 2-Hydroxybutanoic acid + NAD+ <=> 2-Oxobutanoate + NADH + H+ (R01000, EC 1.1.1.27). Catalysed by L-lactate dehydrogenase: H3143_00360.

## Compounds on the reference map, across all species
Acetyl-CoA; Oxaloacetate; Succinate; Thiamin diphosphate; Malonyl-CoA; Succinyl-CoA; beta-Alanine; Propanoyl-CoA; 2-Oxobutanoate; Glycerone phosphate; Propanoate; (S)-Lactate; 3-Oxopropanoate; (S)-Lactaldehyde; Propanal; Acrylic acid; Methylglyoxal; Propane-1,2-diol; (S)-Methylmalonyl-CoA; Propynoate; Lactoyl-CoA; Propenoyl-CoA; 3-Hydroxypropanoate; (R)-Methylmalonyl-CoA; Methylmalonate; 2-Methylcitrate; beta-Alanyl-CoA; Propanoyl phosphate; (Z)-But-2-ene-1,2,3-tricarboxylate; (2S,3R)-3-Hydroxybutane-1,2,3-tricarboxylate; Hydroxyacetone; 3-Hydroxypropionyl-CoA; Propane-1-ol; Propionyladenylate; 2-Hydroxybutanoic acid; 3-Oxopropionyl-CoA; (S)-Methylmalonate semialdehyde; Enzyme N6-(lipoyl)lysine; Enzyme N6-(dihydrolipoyl)lysine; 2-(alpha-Hydroxypropyl)thiamine diphosphate; Enzyme N6-(S-propyldihydrolipoyl)lysine; 2-Methyl-trans-aconitate

The pathway described above: Propanoate metabolism - Mycoplasma tullyi
KEGG pathway mtuy00640
Class: Metabolism > Carbohydrate metabolism

## Related pathways
- Glycolysis / Gluconeogenesis; Citrate cycle (TCA cycle); Glycine, serine and threonine metabolism; Cysteine and methionine metabolism; Valine, leucine and isoleucine degradation; Pyruvate metabolism; C5-Branched dibasic acid metabolism; Pantothenate and CoA biosynthesis
